MapMan bin: Phytohormone action > gibberellin > transport > multi-functional transporter (NPF3.1)
Species: Capsicum annuum
Database: MapMan bin assignment (PLAZA 5.0)
Identifier: 11.6.4.1
Parent bin: Phytohormone action > gibberellin > transport

Genes assigned to this bin (1):
- CAN.G656.18
